Betaine biosynthesis via choline pathway in Picathartes gymnocephalus

Class: Amine and polyamine biosynthesis. Proteins placed by automatic annotation (unreviewed entries).

Sub-pathway: betaine aldehyde from choline (cytochrome c reductase route)
Step 1 of 1: choline dehydrogenase (EC 1.1.99.1). Genes: Chdh (PICGYM_R08099, A0A851BQP0)
  choline + A = betaine aldehyde + AH2 [RHEA:17433]
